A KEGG organism pathway
Organism: Acinonyx jubatus (cheetah) (Eukaryotes > Animals > Mammals > Carnivora)
Derived from the reference map by orthology, which does not show that the pathway is active here.

Reaction sequence 1
Step 1: Choline => Choline phosphate. ATP + Choline <=> ADP + Choline phosphate (R01021, EC 2.7.1.32). Catalysed by choline/ethanolamine kinase: CHKA (106971173), CHKB (106987651).
Step 2: Choline phosphate => CDP-choline. CTP + Choline phosphate <=> Diphosphate + CDP-choline (R01890, EC 2.7.7.15). Catalysed by choline-phosphate cytidylyltransferase: PCYT1B (106986811), PCYT1A (106987463).
Step 3: CDP-choline => Phosphatidylcholine. CDP-choline + 1,2-Diacyl-sn-glycerol <=> CMP + Phosphatidylcholine (R01321, EC 2.7.8.2). Catalysed by diacylglycerol cholinephosphotransferase: CHPT1 (106971875); choline/ethanolamine phosphotransferase: CEPT1 (106978009).

Reaction sequence 2
Step 1: Phosphatidylethanolamine => Phosphatidyl-N-methylethanolamine. S-Adenosyl-L-methionine + Phosphatidylethanolamine <=> S-Adenosyl-L-homocysteine + Phosphatidyl-N-methylethanolamine (R02056, EC 2.1.1.17). Catalysed by phosphatidylethanolamine/phosphatidyl-N-methylethanolamine N-methyltransferase: PEMT (106981385).
Step 2: Phosphatidyl-N-methylethanolamine => Phosphatidyl-N-dimethylethanolamine. S-Adenosyl-L-methionine + Phosphatidyl-N-methylethanolamine <=> S-Adenosyl-L-homocysteine + Phosphatidyl-N-dimethylethanolamine (R03424, EC 2.1.1.71). Catalysed by phosphatidylethanolamine/phosphatidyl-N-methylethanolamine N-methyltransferase: PEMT.
Step 3: Phosphatidyl-N-dimethylethanolamine => Phosphatidylcholine. S-Adenosyl-L-methionine + Phosphatidyl-N-dimethylethanolamine <=> S-Adenosyl-L-homocysteine + Phosphatidylcholine (R01320, EC 2.1.1.71). Catalysed by phosphatidylethanolamine/phosphatidyl-N-methylethanolamine N-methyltransferase: PEMT.

Reaction sequence 3
Step 1: Ethanolamine => Ethanolamine phosphate. ATP + Ethanolamine <=> ADP + Ethanolamine phosphate (R01468, EC 2.7.1.82). Catalysed by ethanolamine kinase: ETNK1 (106967965), ETNK2 (106972901); choline/ethanolamine kinase: CHKA, CHKB.
Step 2: Ethanolamine phosphate => CDP-ethanolamine. CTP + Ethanolamine phosphate <=> Diphosphate + CDP-ethanolamine (R02038, EC 2.7.7.14). Catalysed by ethanolamine-phosphate cytidylyltransferase: PCYT2 (106986306).
Step 3: CDP-ethanolamine => Phosphatidylethanolamine. CDP-ethanolamine + 1,2-Diacyl-sn-glycerol <=> CMP + Phosphatidylethanolamine (R02057, EC 2.7.8.1). Catalysed by ethanolaminephosphotransferase: SELENOI (106967833); choline/ethanolamine phosphotransferase: CEPT1.

Reaction sequence 4 (genes listed for only part of it)
Step 1: Phosphatidate => CDP-diacylglycerol. CTP + Phosphatidate <=> Diphosphate + CDP-diacylglycerol (R01799, EC 2.7.7.41). Catalysed by phosphatidate cytidylyltransferase: CDS2 (106980158), CDS1 (106981372).
Step 2: CDP-diacylglycerol => Phosphatidylserine. Reaction R01800. No gene is listed for this step.
Step 3: Phosphatidylserine => Phosphatidylethanolamine. Phosphatidylserine <=> Phosphatidylethanolamine + CO2 (R02055, EC 4.1.1.65). Catalysed by phosphatidylserine decarboxylase: PISD (106983303).

Further reactions
  Choline => Acetylcholine. Acetyl-CoA + Choline <=> CoA + Acetylcholine (R01023, EC 2.3.1.6). Catalysed by choline O-acetyltransferase: CHAT (106989815).
  Acetylcholine => Choline. Acetylcholine + H2O <=> Choline + Acetate (R01026, EC 3.1.1.7). Catalysed by acetylcholinesterase: ACHE (106974601).
  Choline phosphate => Choline. Choline phosphate + H2O <=> Choline + Orthophosphate (R06871, EC 3.1.3.75). Catalysed by phosphoethanolamine/phosphocholine phosphatase: PHOSPHO1 (106985155).
  Phosphatidylcholine => Phosphatidate. Phosphatidylcholine + H2O <=> Phosphatidate + Choline (R01310, EC 3.1.4.4). Catalysed by phospholipase D1/2: PLD2 (106972398), PLD1 (106990052); phospholipase D3/4: PLD3 (106979601), PLD4 (113601491).
  Phosphatidate => 1,2-Diacyl-sn-glycerol. Phosphatidate + H2O <=> 1,2-Diacyl-sn-glycerol + Orthophosphate (R02239, EC 3.1.3.4). Catalysed by phospholipid phosphatase: PLPP3 (106975062), PLPP2 (106978113), PLPP1 (106987316); phosphatidate phosphatase LPIN: LPIN3 (106974494), LPIN1 (106977267), LPIN2 (106986074); diacylglycerol diphosphate phosphatase / phosphatidate phosphatase: PLPP4 (106969398), PLPP5 (106978403).
  1,2-Diacyl-sn-glycerol => Phosphatidate. ATP + 1,2-Diacyl-sn-glycerol <=> ADP + Phosphatidate (R02240, EC 2.7.1.107). Catalysed by diacylglycerol kinase (ATP): DGKG (106968025), DGKB (106971339), DGKK (106975277), DGKI (106975693), DGKD (106975900), DGKH (106977691), DGKZ (106978037), DGKQ (106981829), DGKA (106986915), DGKE (106989929).
  Phosphatidylcholine => 1-Acyl-sn-glycero-3-phosphocholine. Phosphatidylcholine + H2O <=> 1-Acyl-sn-glycero-3-phosphocholine + Fatty acid (R01315, EC 3.1.1.4). Catalysed by secretory phospholipase A2: 106970474, PLA2G12B (106970962), PLA2G1B (106971639), PLA2G3 (106983315), PLA2G2F (106983383), PLA2G5 (106983396), 106983397, PLA2G2C (106988000), PLA2G2D (113599506); phospholipase B1, membrane-associated: PLB1 (106967918); cytosolic phospholipase A2: PLA2G4E (106968512), 106968514, PLA2G4F (106968562), PLA2G4D (106968584), PLA2G4A (106977949); calcium-independent phospholipase A2: PLA2G6 (106981012); HRAS-like suppressor 3: 106981690, 106981727.
  1-Acyl-sn-glycero-3-phosphocholine => Phosphatidylcholine. Acyl-CoA + 1-Acyl-sn-glycero-3-phosphocholine <=> CoA + Phosphatidylcholine (R01318, EC 2.3.1.23). Catalysed by lysophosphatidylcholine acyltransferase / lyso-PAF acetyltransferase: LPCAT2 (106973282), LPCAT1 (106985126); lysophospholipid acyltransferase: LPCAT4 (106969897); lysophospholipid acyltransferase 5: LPCAT3 (106965339).
  Phosphatidylcholine => 2-Acyl-sn-glycero-3-phosphocholine. Phosphatidylcholine + H2O <=> 2-Acyl-sn-glycero-3-phosphocholine + Fatty acid (R01316, EC 3.1.1.32). Catalysed by HRAS-like suppressor 3: 106981690, 106981727.
  Phosphatidylcholine => 1-Acyl-sn-glycero-3-phosphocholine. Phosphatidylcholine + Sterol <=> 1-Acyl-sn-glycero-3-phosphocholine + Steryl ester (R02114, EC 2.3.1.43). Catalysed by lecithin-cholesterol acyltransferase: LCAT (106971916).
  1-Acyl-sn-glycero-3-phosphocholine => sn-Glycero-3-phosphocholine. 1-Acyl-sn-glycero-3-phosphocholine + H2O <=> sn-Glycero-3-phosphocholine + Fatty acid (R02746, EC 3.1.1.5). Catalysed by lysophospholipase I: LYPLA1 (106974077); lysophospholipase III: PLA2G15 (106971991); phospholipase B1, membrane-associated: PLB1; lysophospholipid hydrolase: PNPLA6 (106970796), PNPLA7 (106989057).
  sn-Glycero-3-phosphocholine => sn-Glycerol 3-phosphate + Choline. sn-Glycero-3-phosphocholine + H2O <=> Choline + sn-Glycerol 3-phosphate (R01030, EC 3.1.4.2). Catalysed by glycerophosphocholine phosphodiesterase GPCPD1: GPCPD1 (106980167).
  sn-Glycerol 3-phosphate <=> Glycerone phosphate. sn-Glycerol 3-phosphate + NAD+ <=> Glycerone phosphate + NADH + H+ (R00842, EC 1.1.1.8). Catalysed by glycerol-3-phosphate dehydrogenase (NAD+): GPD1 (106969233), GPD1L (106984254).
  Glycerone phosphate => Acylglycerone phosphate. Acyl-CoA + Glycerone phosphate <=> CoA + Acylglycerone phosphate (R01013, EC 2.3.1.42). Catalysed by glyceronephosphate O-acyltransferase: GNPAT (106981646).
  1-Acyl-sn-glycerol 3-phosphate => Phosphatidate. Phosphatidate + CoA <=> 1-Acyl-sn-glycerol 3-phosphate + Acyl-CoA (R02241, EC 2.3.1.51). Catalysed by lysophosphatidate acyltransferase: AGPAT1 (106983492), AGPAT2 (106989564); lysocardiolipin and lysophospholipid acyltransferase: LCLAT1 (106967884); lysophospholipid acyltransferase 1/2: MBOAT2 (106982952), MBOAT1 (106987606); lysophosphatidic acid acyltransferase / lysophosphatidylinositol acyltransferase: AGPAT4 (106985035), AGPAT3 (106985654); lysophosphatidiate acyltransferase: AGPAT5 (106981987).
  sn-Glycerol 3-phosphate <=> Glycerone phosphate. sn-Glycerol 3-phosphate + FAD <=> Glycerone phosphate + FADH2 (R00848, EC 1.1.5.3). Catalysed by glycerol-3-phosphate dehydrogenase: GPD2 (106978985).
  sn-Glycerol 3-phosphate => 1-Acyl-sn-glycerol 3-phosphate. sn-Glycerol 3-phosphate + Acyl-CoA <=> 1-Acyl-sn-glycerol 3-phosphate + CoA (R00851, EC 2.3.1.15). Catalysed by glycerol-3-phosphate O-acyltransferase 1/2: GPAT2 (106976044), GPAM (106984760); glycerol-3-phosphate O-acyltransferase 3/4: GPAT4 (106978360), GPAT3 (106987084).
  CDP-glycerol => sn-Glycerol 3-phosphate. CDP-glycerol + H2O <=> CMP + sn-Glycerol 3-phosphate (R00855, EC 3.6.1.16). Catalysed by manganese-dependent ADP-ribose/CDP-alcohol diphosphatase: ADPRM (106983330).
  Phosphatidylcholine => Phosphatidylserine. Phosphatidylcholine + L-Serine <=> Phosphatidylserine + Choline (R07377). Catalysed by phosphatidylserine synthase 1: PTDSS1 (106983841).
  Phosphatidylserine => 2-Acyl-sn-glycero-3-phosphoserine. Phosphatidylserine + H2O <=> 2-Acyl-sn-glycero-3-phosphoserine + Fatty acid (R04034, EC 3.1.1.111, 3.1.1.32). Catalysed by phosphatidylserine sn-1 acylhydrolase: ADPRH (106968281); HRAS-like suppressor 3: 106981690, 106981727.
  2-Acyl-sn-glycero-3-phosphocholine => sn-Glycero-3-phosphocholine. 2-Acyl-sn-glycero-3-phosphocholine + H2O <=> sn-Glycero-3-phosphocholine + Fatty acid (R02747, EC 3.1.1.5). Catalysed by lysophospholipase II: LYPLA2 (106977594); phospholipase B1, membrane-associated: PLB1; lysophospholipid hydrolase: PNPLA6, PNPLA7.
  Phosphatidylethanolamine => Phosphatidate. Phosphatidylethanolamine + H2O <=> Ethanolamine + Phosphatidate (R02051, EC 3.1.4.4). Catalysed by phospholipase D1/2: PLD2, PLD1; phospholipase D3/4: PLD3, PLD4.
  Phosphatidylethanolamine => Ethanolamine phosphate + 1,2-Diacyl-sn-glycerol. Phosphatidylethanolamine + H2O <=> 1,2-Diacyl-sn-glycerol + Ethanolamine phosphate (R02052, EC 3.1.4.62). Catalysed by sphingomyelin synthase / ceramide phosphoethanolamine synthase / phosphatidylethanolamine phospholipase C: SGMS1 (106980950), SGMS2 (106988439); ceramide phosphoethanolamine synthase / phosphatidylethanolamine phospholipase C: SAMD8 (106969682).
  Ethanolamine phosphate => Acetaldehyde. Ethanolamine phosphate + H2O <=> Acetaldehyde + Ammonia + Orthophosphate (R00748, EC 4.2.3.2). Catalysed by ethanolamine-phosphate phospho-lyase: ETNPPL (106983655).
  Ethanolamine phosphate => Ethanolamine. Ethanolamine phosphate + H2O <=> Ethanolamine + Orthophosphate (R06870, EC 3.1.3.75). Catalysed by phosphoethanolamine/phosphocholine phosphatase: PHOSPHO1.
  Phosphatidylethanolamine => 1-Acyl-sn-glycero-3-phosphoethanolamine. Phosphatidylethanolamine + H2O <=> 1-Acyl-sn-glycero-3-phosphoethanolamine + Fatty acid (R02053, EC 3.1.1.4). Catalysed by secretory phospholipase A2: 106970474, PLA2G12B, PLA2G1B, PLA2G3, PLA2G2F, PLA2G5, 106983397, PLA2G2C, PLA2G2D; phospholipase B1, membrane-associated: PLB1; cytosolic phospholipase A2: PLA2G4E, 106968514, PLA2G4F, PLA2G4D, PLA2G4A; calcium-independent phospholipase A2: PLA2G6; HRAS-like suppressor 3: 106981690, 106981727.
  1-Acyl-sn-glycero-3-phosphoethanolamine => sn-Glycero-3-phosphoethanolamine. 1-Acyl-sn-glycero-3-phosphoethanolamine + H2O <=> Fatty acid + sn-Glycero-3-phosphoethanolamine (R03416, EC 3.1.1.5). Catalysed by lysophospholipase I: LYPLA1; phospholipase B1, membrane-associated: PLB1; lysophospholipid hydrolase: PNPLA6, PNPLA7.
  sn-Glycero-3-phosphoethanolamine => Ethanolamine + sn-Glycerol 3-phosphate. sn-Glycero-3-phosphoethanolamine + H2O <=> Ethanolamine + sn-Glycerol 3-phosphate (R01470, EC 3.1.4.2). Catalysed by glycerophosphocholine phosphodiesterase GPCPD1: GPCPD1.
  1-Acyl-sn-glycero-3-phosphoethanolamine => Phosphatidylethanolamine. Phosphatidylethanolamine + CoA <=> 1-Acyl-sn-glycero-3-phosphoethanolamine + Acyl-CoA (R04480, EC 2.3.1.23). Catalysed by lysophospholipid acyltransferase: LPCAT4; lysophospholipid acyltransferase 5: LPCAT3; lysophospholipid acyltransferase 1/2: MBOAT2, MBOAT1.
  Phosphatidylethanolamine => 2-Acyl-sn-glycero-3-phosphoethanolamine. Phosphatidylethanolamine + H2O <=> 2-Acyl-sn-glycero-3-phosphoethanolamine + Fatty acid (R02054, EC 3.1.1.32). Catalysed by HRAS-like suppressor 3: 106981690, 106981727.
  2-Acyl-sn-glycero-3-phosphoethanolamine => sn-Glycero-3-phosphoethanolamine. 2-Acyl-sn-glycero-3-phosphoethanolamine + H2O <=> Fatty acid + sn-Glycero-3-phosphoethanolamine (R03417, EC 3.1.1.5). Catalysed by lysophospholipase II: LYPLA2; phospholipase B1, membrane-associated: PLB1; lysophospholipid hydrolase: PNPLA6, PNPLA7.
  Phosphatidylethanolamine => Phosphatidylserine. Phosphatidylethanolamine + L-Serine <=> Phosphatidylserine + Ethanolamine (R07376, EC 2.7.8.29). Catalysed by phosphatidylserine synthase 2: PTDSS2 (106987937).
  CDP-diacylglycerol => Phosphatidylglycerophosphate. CDP-diacylglycerol + sn-Glycerol 3-phosphate <=> CMP + Phosphatidylglycerophosphate (R01801, EC 2.7.8.5). Catalysed by CDP-diacylglycerol---glycerol-3-phosphate 3-phosphatidyltransferase: PGS1 (106981893).
  CDP-diacylglycerol + Phosphatidylglycerol => Cardiolipin. Phosphatidylglycerol + CDP-diacylglycerol <=> Cardiolipin + CMP (R02030, EC 2.7.8.41). Catalysed by cardiolipin synthase (CMP-forming): CRLS1 (113598032).
  Monolysocardiolipin => Cardiolipin. Acyl-CoA + Monolysocardiolipin <=> CoA + Cardiolipin (R09037, EC 2.3.1.-). Catalysed by monolysocardiolipin acyltransferase: TAFAZZIN (106987326); lysocardiolipin and lysophospholipid acyltransferase: LCLAT1.
  CDP-diacylglycerol => 1-Phosphatidyl-D-myo-inositol. CDP-diacylglycerol + myo-Inositol <=> CMP + 1-Phosphatidyl-D-myo-inositol (R01802, EC 2.7.8.11). Catalysed by CDP-diacylglycerol--inositol 3-phosphatidyltransferase: CDIPT (106967534).
  1-Acylglycerophosphoinositol => 1-Phosphatidyl-D-myo-inositol. Acyl-CoA + 1-Acylglycerophosphoinositol <=> CoA + 1-Phosphatidyl-D-myo-inositol (R09034, EC 2.3.1.-). Catalysed by lysocardiolipin and lysophospholipid acyltransferase: LCLAT1; lysophospholipid acyltransferase 7: MBOAT7 (113593335); lysophosphatidic acid acyltransferase / lysophosphatidylinositol acyltransferase: AGPAT4, AGPAT3.
  1-Acyl-sn-glycero-3-phosphoserine => Phosphatidylserine. Acyl-CoA + 1-Acyl-sn-glycero-3-phosphoserine <=> CoA + Phosphatidylserine (R09035, EC 2.3.1.-). Catalysed by lysophospholipid acyltransferase: LPCAT4; lysophospholipid acyltransferase 5: LPCAT3; lysophospholipid acyltransferase 1/2: MBOAT2, MBOAT1.
  1-Acyl-sn-glycero-3-phosphoglycerol => Phosphatidylglycerol. Acyl-CoA + 1-Acyl-sn-glycero-3-phosphoglycerol <=> CoA + Phosphatidylglycerol (R09036, EC 2.3.1.-). Catalysed by lysophosphatidylcholine acyltransferase / lyso-PAF acetyltransferase: LPCAT2, LPCAT1; lysophospholipid acyltransferase: LPCAT4; lysocardiolipin and lysophospholipid acyltransferase: LCLAT1; lysophosphatidylglycerol acyltransferase 1: LPGAT1 (106966773).

Compounds on the reference map, across all species
Acyl-CoA; L-Serine; Acetaldehyde; sn-Glycerol 3-phosphate; Glycerone phosphate; Choline; Phosphatidylcholine; Ethanolamine; CDP-diacylglycerol; CDP-choline; Phosphatidylglycerol; Ethanolamine phosphate; Phosphatidylethanolamine; Phosphatidate; CDP-glycerol; CDP-ethanolamine; Choline phosphate; sn-Glycerol 1-phosphate; 1,2-Diacyl-sn-glycerol; sn-Glycero-3-phosphocholine; 1-Acyl-sn-glycerol 3-phosphate; 1-Phosphatidyl-D-myo-inositol; N-Methylethanolamine phosphate; sn-Glycero-3-phosphoethanolamine; Phosphatidyl-N-methylethanolamine; Acetylcholine; Phosphatidylserine; Acylglycerone phosphate; 1-Acylglycerophosphoinositol; L-Serine-phosphoethanolamine; Phosphatidylglycerophosphate; 2-Acyl-sn-glycerol 3-phosphate; 1-Acyl-sn-glycero-3-phosphocholine; 2-Acyl-sn-glycero-3-phosphocholine; Phosphatidyl-N-dimethylethanolamine; 1-Acyl-sn-glycero-3-phosphoethanolamine; 3-(O-Geranylgeranyl)-sn-glycerol 1-phosphate; 2,3-Bis-(O-geranylgeranyl)-sn-glycerol 1-phosphate; 2-Acyl-sn-glycero-3-phosphoethanolamine; 2-Acyl-sn-glycero-3-phosphoserine; Aminoacyl-phosphatidylglycerol; Cardiolipin; Triethanolamine; Diethanolamine; Phosphodimethylethanolamine; CDP-2,3-bis-(O-geranylgeranyl)-sn-glycerol; 1-Acyl-sn-glycero-3-phosphoserine; 1-Acyl-sn-glycero-3-phosphoglycerol; Monolysocardiolipin; Diacylglycerylhomoserine; Diacylglyceryl-N,N,N-trimethylhomoserine; 2,3-Bis-(O-geranylgeranyl)-sn-glycero-1-phospho-L-serine; 2,3-Bis-(O-phytanyl)-sn-glycerol 1-phosphate; Heptaprenylglyceryl phosphate; Heptaprenylglycerol; Diacetylheptaprenylglycerol

This pathway is Glycerophospholipid metabolism - Acinonyx jubatus (cheetah).
KEGG pathway aju00564
Class: Metabolism > Lipid metabolism

Modules complete in this genome
  Phosphatidylcholine (PC) biosynthesis, choline => PC (M00090)
  Phosphatidylcholine (PC) biosynthesis, PE => PC (M00091)
  Phosphatidylethanolamine (PE) biosynthesis, ethanolamine => PE (M00092)

Related pathways
  Glycolysis / Gluconeogenesis; Glycine, serine and threonine metabolism; Glycerolipid metabolism; Inositol phosphate metabolism; Glycosylphosphatidylinositol (GPI)-anchor biosynthesis; Ether lipid metabolism; Pyruvate metabolism
